Glycine biosynthesis in Arthrobacter wenxiniae

Class: Amino-acid biosynthesis. Proteins placed by automatic annotation (unreviewed entries).

Sub-pathway: glycine from L-serine
Step 1 of 1: glycine hydroxymethyltransferase (EC 2.1.2.1). Genes: glyA (G6034_01835, A0A7Y7IDU3), glyA (G6034_02530, A0A7Y7IE27), glyA (G6034_16115, A0A7Y7IJR5)
  (6R)-5,10-methylene-5,6,7,8-tetrahydrofolate + glycine + H2O = (6S)-5,6,7,8-tetrahydrofolate + L-serine [RHEA:15481]
